Gut microbiome atlas model msp_0933: Propanoate metabolism
Organism: unclassified Blautia (metagenomic species pangenome msp_0933)
6 reactions.
The model file names no subsystems; reactions are grouped by the subsystem or pathway that their identifiers have in BiGG, VMH, KEGG or MetaCyc, so a group may be only a fragment of its pathway.

1. 2-Hydroxybutyrate:NAD+ oxidoreductase (rxn00741), EC 1.1.1.27
   NADH + H+ + 2-Oxobutyrate => NAD + 2-Hydroxybutyrate  (cytosol)

2. Propane-1,2-diol hydro-lyase (rxn01709), EC 4.2.1.28
   1,2-Propanediol => H2O + Propanal  (cytosol)

3. Propane-1,3-diol:NAD+ 1-oxidoreductase (rxn01710), EC 1.1.1.202
   NADH + H+ + Propanal => NAD + Optal  (cytosol)

4. Acetyl-CoA:formate C-acetyltransferase (rxn04794), EC 2.3.1.54
   CoA + 2-Oxobutyrate => Formate + Propionyl-CoA  (cytosol)

5. acetyl-CoA:phosphate acetyltransferase (rxn00670), EC 2.3.1.8
   Phosphate + H+ + Propionyl-CoA <=> CoA + Propionyl phosphate  (cytosol)

6. ATP:acetate phosphotransferase (rxn00985), EC 2.7.2.1, 2.7.2.15
   ADP + Propionyl phosphate => ATP + H+ + Propionate  (cytosol)